Organism: Vigna unguiculata

Inferred computationally, by protein orthology, from the curated rice pathway; names of forms and residue numbers follow that pathway's proteins.

Steps:

(1) Spermine synthase
Equation: dc-AdoMet + SPM -> 5'-methylthioadenosine + SPN
Takes place in: cytosol
Catalysed by: spermidine synthase, spermine synthase activity (EC 2.5.1.22)
Where:
  dc-AdoMet = S-adenosylmethioninaminium
  SPM = spermidine(3+)
  5'-methylthioadenosine = 5'-S-methyl-5'-thioadenosine
  SPN = spermine(4+)
  spermidine synthase = any of Vigun09g151900.v1.2, Homologues of spermidine synthase (LOC_OS07G22600.1)
  Homologues of spermidine synthase (LOC_OS07G22600.1) = any of Vigun03g326200.v1.2, Vigun09g084700.v1.2

Participating genes (3): Vigun03g326200.v1.2, Vigun09g084700.v1.2, Vigun09g151900.v1.2

Pathway: Spermine biosynthesis
Plant Reactome R-VUN-1119317; GO: spermine biosynthetic process (GO:0006597)

Parent pathway: Amine and polyamine biosynthesis